EMBL GEMs Pantoea ananatis LMG 20103: genome-scale metabolic model of Pantoea ananatis LMG 20103
Built automatically with CarveMe from the RefSeq genome (Machado et al. 2018, PMID 30192979).

The model has 2622 reactions, 1663 metabolites and 1310 genes. Metabolites by compartment: cytosol 921, periplasm 412, extracellular space 330.
The model file names no subsystems; reactions are grouped by the subsystem or pathway that their identifiers have in BiGG, VMH, KEGG or MetaCyc, so a group may be only a fragment of its pathway.

Subsystems (reactions, genes):
- Exchange and demand reactions: 327, 0
- Transport, Inner Membrane: 291, 238
- Transport, Outer Membrane Porin: 261, 14
- Glycerophospholipid metabolism: 222, 27
- Cofactor and Prosthetic Group Biosynthesis: 160, 161
- Nucleotide Salvage Pathway: 143, 97
- Alternate Carbon Metabolism: 140, 139
- Cell Envelope Biosynthesis: 133, 59
- Transport: 115, 165
- Membrane Lipid Metabolism: 64, 33
- Lipopolysaccharide Biosynthesis / Recycling: 61, 52
- Inorganic Ion Transport and Metabolism: 58, 51
- Transport, extracellular: 57, 43
- Arginine and proline metabolism: 43, 46
- Transport, Outer Membrane: 42, 23
- Murein Recycling: 35, 34
- Oxidative Phosphorylation: 35, 52
- Purine and Pyrimidine Biosynthesis: 25, 22
- Glycolysis / Gluconeogenesis: 24, 42
- Tyrosine, Tryptophan, and Phenylalanine Metabolism: 22, 29
- Reactions with no subsystem: 18, 13
- Valine, leucine, and isoleucine metabolism: 16, 23
- Methionine Metabolism: 15, 17
- Histidine metabolism: 15, 16
- Threonine and Lysine Metabolism: 14, 19
- Cysteine Metabolism: 13, 30
- Glycine and Serine Metabolism: 12, 17
- Murein Biosynthesis: 12, 11
- Nitrogen metabolism: 11, 6
- Pyruvate metabolism: 11, 18
- Citric Acid Cycle: 11, 17
- Pentose phosphate pathway: 11, 18
- Folate Metabolism: 10, 12
- Aromatic Compound degradation: 9, 1
- Carbohydrates and related molecules: 8, 3
- Anaplerotic Reactions: 8, 10
- 4 hydroxyphenylacetate catabolism: 7, 6
- Alanine and Aspartate Metabolism: 7, 12
- Aromatic Compounds Degradation, B Ketoadipate pathway: 6, 8
- Sulfur metabolism: 6, 4
- Methylglyoxal Metabolism: 6, 14
- Lysine metabolism: 6, 6
- Putative Transporters: 6, 4
- Glutamate metabolism: 5, 6
- Fatty Acid Metabolism: 4, 5
- Phosphate and sulfur: 4, 2
- Xylan Metabolism: 4, 2
- Glycolysis: 3, 4
- Aromatic Acid Breakdown: 3, 11
- Tyrosine metabolism: 3, 2
- Pentose and glucuronate interconversions: 3, 2
- Fatty Acid Degradation: 3, 3
- Butanoate metabolism: 3, 5
- Glycerolipid metabolism: 3, 5
- ATP-driven transport: 3, 13
- Starch and sucrose metabolism: 3, 3
- Fatty acid activation: 3, 1
- Fructose and mannose metabolism: 3, 7
- Central Metabolism: 3, 2
- Glycine, serine, alanine, and threonine metabolism: 3, 3
- Glyoxylate Metabolism: 3, 3
- NAD Metabolism: 3, 1
- Nucleotides: 2, 1
- Nucleotide Metabolism: 2, 2
- Amino acids and related molecules: 2, 2
- Secondary transporters: 2, 2
- Glucan Metabolism: 2, 1
- Glyoxylate and dicarboxylate metabolism: 2, 3
- Sugar Metabolism: 2, 2
- Oxidoreduction of electron transfer metabolites: 2, 14
- Biomass and maintenance functions: 2, 4
- Pyrimidine metabolism: 2, 3
- Amino Acid Metabolism: 2, 2
- Respiration: 2, 1
- Benzoate degradation: 1, 1
- Urea cycle and metabolism of amino groups: 1, 1
- Carbohydrate Metabolism: 1, 1
- Vitamins and Cofactor Biosynthesis: 1, 1
- Redox Metabolism: 1, 2
- ARG transport: 1, 1
- Glycine, serine and threonine metabolism: 1, 2
- Alternate Carbon and Nitrogen source, Amines and Polyamines Metabolism: 1, 1
- Cellulose Metabolism: 1, 1
- Other Amino Acid Metabolism: 1, 2
- Other function: 1, 1
- UTP/CTP de novo Synthesis: 1, 0
- Methane metabolism: 1, 2
- Energy Metabolism: 1, 0
- Iron uptake and metabolism: 1, 3
- Membrane bioenergetics: 1, 1
- Photosynthesis: 1, 0
- Calvin cycle/Pentose phosphate pathway: 1, 1
- Purine metabolism: 1, 1
- Glutathione metabolism: 1, 2
- Laminarine Metabolism: 1, 1
- Polyprenyl Metabolism: 1, 1
- Inositol phosphate metabolism: 1, 0
- Inositol Metabolism: 1, 1
- Respiratory chain: 1, 1
- Other: 1, 0
- Nitrite metabolism: 1, 1
- ORN transport: 1, 4
- Photorespiration/Glyoxylate Degredation: 1, 1
- Vitamin B6 metabolism: 1, 1
- Raffinose Metabolism: 1, 1
- Alternate Carbon source: 1, 0
- PEP-dependent transporter: 1, 5
- FUM transport: 1, 1
- Lipopolysaccharide biosynthesis: 1, 1
- Cofactor and Prosthetic Group Metabolism: 1, 4
- Thiamine metabolism: 1, 0
- Tryptophan metabolism: 1, 3
- Transport, ABC system: 1, 5
- Nucleotides and nucleic acids: 1, 4

Biomass reaction Biomass reaction: 0.000215957 10-Formyltetrahydrofolate + 0.497466 L-Alanine + 0.000215957 S-Adenosyl-L-methionine + 0.286451 L-Arginine + 0.233442 L-Asparagine + 0.233442 L-Aspartate + 52.4155 ATP + 0.00504062 Calcium + 0.00504062 Chloride + 0.000557809 Coenzyme A + 9.68419e-05 Co2+ + 0.129292 CTP + 0.000686609 Cu2+ + 0.0886878 L-Cysteine + 0.0253397 DATP + 0.0261638 DCTP + 0.0261638 DGTP + 0.0253397 DTTP + 0.000215957 Flavin adenine dinucleotide oxidized + 0.00650293 Fe2+ + 0.00756142 Fe3+ + 0.254849 L-Glutamine + 0.254849 L-Glutamate + 0.59329 Glycine + 0.208303 GTP + 47.0666 H2O + 0.0917461 L-Histidine + 0.281354 L-Isoleucine + 0.189029 Potassium + 0.436303 L-Leucine + 0.332324 L-Lysine + 0.148832 L-Methionine + 0.00840103 Magnesium + 0.000215957 5,10-Methylenetetrahydrofolate + 0.000669178 Mn2+ + 9.68419e-05 Menaquinol 8 + 0.00177318 Nicotinamide adenine dinucleotide + 0.000432883 Nicotinamide adenine dinucleotide phosphate + 0.179414 L-Phenylalanine + 0.214074 L-Proline + 0.000215957 Pyridoxal 5'-phosphate + 0.000215957 Riboflavin + 0.208977 L-Serine + 0.004201 Sulfate + 0.000215957 5,6,7,8-Tetrahydrofolate + 0.000215957 Thiamine diphosphate + 0.245675 L-Threonine + 0.0550478 L-Tryptophan + 0.133541 L-Tyrosine + 0.0968419 Undecaprenyl-diphospho-N-acetylmuramoyl-(N-acetylglucosamine)-L-ala-D-glu-meso-2,6-diaminopimeloyl-D-ala-D-ala + 0.139553 UTP + 0.409798 L-Valine + 0.000330231 Zinc => 52.2462 ADP + 52.2462 H+ + 52.242 Phosphate + 0.749462 Diphosphate